Organism: Digitaria exilis
Source: MapMan bin assignment (PLAZA 5.0)

Genes assigned to this bin (16):
Dexi1A01G0003980, Dexi2B01G0010820, Dexi3A01G0015370, Dexi3A01G0015740, Dexi3B01G0015620, Dexi3B01G0016010, Dexi4A01G0022470, Dexi4A01G0022950, Dexi4B01G0022470, Dexi5A01G0021100, Dexi6A01G0004640, Dexi6B01G0004300, Dexi9A01G0030510, Dexi9A01G0038980, Dexi9B01G0029410, Dexi9B01G0037970

MapMan bin: Protein modification > phosphorylation > CMGC protein kinase superfamily > protein kinase (MAPK)
Identifier: 18.4.3.6
Parent bin: Protein modification > phosphorylation > CMGC protein kinase superfamily
